MapMan bin: Multi-process regulation > phosphatidylinositol and inositol phosphate system > biosynthesis > phosphatidylinositol kinase activities > phosphatidylinositol 4-kinase activities > phosphatidylinositol 4-kinase (PI4K-alpha)
Species: Vaccinium macrocarpon
Database: MapMan bin assignment (PLAZA 5.0)
Identifier: 27.5.1.4.2.1
Parent bin: Multi-process regulation > phosphatidylinositol and inositol phosphate system > biosynthesis > phosphatidylinositol kinase activities > phosphatidylinositol 4-kinase activities

Genes assigned to this bin (2):
- vmacro02128
- vmacro02130
